Peptidoglycan biosynthesis in Vreelandella nigrificans

Class: Cell wall biogenesis. Proteins placed by automatic annotation (unreviewed entries).

Member: D-alanine--D-alanine ligase (EC 6.3.2.4). Genes: ddl (CPA45_00500, A0A2A4HQP7)
  2 D-alanine + ATP = D-alanyl-D-alanine + ADP + phosphate + H(+) [RHEA:11224]
Member: UDP-N-acetylmuramate dehydrogenase (EC 1.3.1.98). Genes: murB (CPA45_00605, A0A2A4HT60)
  UDP-N-acetyl-alpha-D-muramate + NADP(+) = UDP-N-acetyl-3-O-(1-carboxyvinyl)-alpha-D-glucosamine + NADPH + H(+) [RHEA:12248]
Member: glutamate racemase (EC 5.1.1.3). Genes: murI (CPA45_20655, A0A2A4HGG0)
  L-glutamate = D-glutamate [RHEA:12813]
Member: UDP-N-acetylmuramoyl-L-alanine--D-glutamate ligase (EC 6.3.2.9). Genes: murD (CPA45_00480, A0A2A4HS63)
  UDP-N-acetyl-alpha-D-muramoyl-L-alanine + D-glutamate + ATP = UDP-N-acetyl-alpha-D-muramoyl-L-alanyl-D-glutamate + ADP + phosphate + H(+) [RHEA:16429]
Member: UDP-N-acetylglucosamine 1-carboxyvinyltransferase (EC 2.5.1.7). Genes: murA (CPA45_00350, A0A2A4HT38)
  phosphoenolpyruvate + UDP-N-acetyl-alpha-D-glucosamine = UDP-N-acetyl-3-O-(1-carboxyvinyl)-alpha-D-glucosamine + phosphate [RHEA:18681]
Member: UDP-N-acetylmuramate--L-alanine ligase (EC 6.3.2.8). Genes: murC (CPA45_00495, A0A2A4HT51)
  UDP-N-acetyl-alpha-D-muramate + L-alanine + ATP = UDP-N-acetyl-alpha-D-muramoyl-L-alanine + ADP + phosphate + H(+) [RHEA:23372]
Member: UDP-N-acetylmuramoyl-L-alanyl-D-glutamate--2,6-diaminopimelate ligase (EC 6.3.2.13). Genes: murE (CPA45_00465, A0A2A4HR52)
  UDP-N-acetyl-alpha-D-muramoyl-L-alanyl-D-glutamate + meso-2,6-diaminopimelate + ATP = UDP-N-acetyl-alpha-D-muramoyl-L-alanyl-gamma-D-glutamyl-meso-2,6-diaminopimelate + ADP + phosphate + H(+) [RHEA:23676]
Member: peptidoglycan glycosyltransferase (EC 2.4.99.28). Genes: mrdB (CPA45_20885, A0A2A4HI23), CPA45_04420 (A0A2A4HNQ6), ftsW (CPA45_00485, A0A2A4HR29), mtgA (CPA45_05060, A0A2A4HSN7)
  [GlcNAc-(1->4)-Mur2Ac(oyl-L-Ala-gamma-D-Glu-L-Lys-D-Ala-D-Ala)](n)-di-trans,octa-cis-undecaprenyl diphosphate + beta-D-GlcNAc-(1->4)-Mur2Ac(oyl-L-Ala-gamma-D-Glu-L-Lys-D-Ala-D-Ala)-di-trans,octa-cis-undecaprenyl diphosphate = [GlcNAc-(1->4)-Mur2Ac(oyl-L-Ala-gamma-D-Glu-L-Lys-D-Ala-D-Ala)](n+1)-di-trans,octa-cis-undecaprenyl diphosphate + di-trans,octa-cis-undecaprenyl diphosphate + H(+) [RHEA:23708]
Member: UDP-N-acetylmuramoyl-tripeptide--D-alanyl-D-alanine ligase (EC 6.3.2.10). Genes: murF (CPA45_00470, A0A2A4HS56)
  D-alanyl-D-alanine + UDP-N-acetyl-alpha-D-muramoyl-L-alanyl-gamma-D-glutamyl-meso-2,6-diaminopimelate + ATP = UDP-N-acetyl-alpha-D-muramoyl-L-alanyl-gamma-D-glutamyl-meso-2,6-diaminopimeloyl-D-alanyl-D-alanine + ADP + phosphate + H(+) [RHEA:28374]
Member: phospho-N-acetylmuramoyl-pentapeptide-transferase (EC 2.7.8.13). Genes: mraY (CPA45_00475, A0A2A4HPJ4)
  UDP-N-acetyl-alpha-D-muramoyl-L-alanyl-gamma-D-glutamyl-meso-2,6-diaminopimeloyl-D-alanyl-D-alanine + di-trans,octa-cis-undecaprenyl phosphate = di-trans,octa-cis-undecaprenyl diphospho-N-acetyl-alpha-D-muramoyl-L-alanyl-D-glutamyl-meso-2,6-diaminopimeloyl-D-alanyl-D-alanine + UMP [RHEA:28386]
Member: undecaprenyldiphospho-muramoylpentapeptide beta-N-acetylglucosaminyltransferase (EC 2.4.1.227). Genes: murG (CPA45_00490, A0A2A4HUK5)
  di-trans,octa-cis-undecaprenyl diphospho-N-acetyl-alpha-D-muramoyl-L-alanyl-D-glutamyl-meso-2,6-diaminopimeloyl-D-alanyl-D-alanine + UDP-N-acetyl-alpha-D-glucosamine = di-trans,octa-cis-undecaprenyl diphospho-[N-acetyl-alpha-D-glucosaminyl-(1->4)]-N-acetyl-alpha-D-muramoyl-L-alanyl-D-glutamyl-meso-2,6-diaminopimeloyl-D-alanyl-D-alanine + UDP + H(+) [RHEA:31227]
Other members. Genes: CPA45_20870 (A0A2A4HFG2), mrdA (CPA45_20890, A0A2A4HG66), CPA45_20815 (A0A2A4HH55), CPA45_20825 (A0A2A4HHA1), CPA45_14195 (A0A2A4HJB3), mviN (CPA45_16885, A0A2A4HK20), CPA45_14700 (A0A2A4HKZ0), CPA45_11550 (A0A2A4HNQ4), ftsI (CPA45_00460, A0A2A4HSM3)
